UMP biosynthesis via de novo pathway in Limosilactobacillus gastricus DSM 16045

Class: Pyrimidine metabolism. Proteins placed by automatic annotation (unreviewed entries).

Sub-pathway: (S)-dihydroorotate from bicarbonate
Step 1 of 3: carbamoyl-phosphate synthase (glutamine-hydrolyzing) (EC 6.3.5.5); glutaminase (EC 3.5.1.2). Genes: carA (FC60_GL000941, A0A0R1VA59)
  hydrogencarbonate + L-glutamine + 2 ATP + H2O = carbamoyl phosphate + L-glutamate + 2 ADP + phosphate + 2 H(+) [RHEA:18633]
  L-glutamine + H2O = L-glutamate + NH4(+) [RHEA:15889]
Step 1 of 3: carbamoyl-phosphate synthase (glutamine-hydrolyzing) (EC 6.3.5.5); carbamoyl-phosphate synthase (ammonia) (EC 6.3.4.16). Genes: carB (FC60_GL000940, A0A0R1V5L8)
  hydrogencarbonate + L-glutamine + 2 ATP + H2O = carbamoyl phosphate + L-glutamate + 2 ADP + phosphate + 2 H(+) [RHEA:18633]
  hydrogencarbonate + NH4(+) + 2 ATP = carbamoyl phosphate + 2 ADP + phosphate + 2 H(+) [RHEA:18029]
Step 2 of 3: aspartate carbamoyltransferase (EC 2.1.3.2). Genes: pyrB (FC60_GL000943, A0A0R1V5P5)
  carbamoyl phosphate + L-aspartate = N-carbamoyl-L-aspartate + phosphate + H(+) [RHEA:20013]
Step 3 of 3: dihydroorotase (EC 3.5.2.3). Genes: pyrC (FC60_GL000942, A0A0R1VG37)
  (S)-dihydroorotate + H2O = N-carbamoyl-L-aspartate + H(+) [RHEA:24296]

Sub-pathway: UMP from orotate
Step 1 of 2: orotate phosphoribosyltransferase (EC 2.4.2.10). Genes: pyrE (FC60_GL001586, A0A0R1VGG2)
  orotidine 5'-phosphate + diphosphate = orotate + 5-phospho-alpha-D-ribose 1-diphosphate [RHEA:10380]
Step 2 of 2: orotidine-5'-phosphate decarboxylase (EC 4.1.1.23). Genes: pyrF (FC60_GL001587, A0A0R1VBV4)
  orotidine 5'-phosphate + H(+) = UMP + CO2 [RHEA:11596]

Not placed at a step:
Member: dihydroorotate oxidase (fumarate) (EC 1.3.98.1). Genes: pyrD (FC60_GL000939, A0A0R1VCA7)
  (S)-dihydroorotate + fumarate = orotate + succinate [RHEA:30059]
  (S)-dihydroorotate + A = orotate + AH2 [RHEA:18073]
